UDP-N-acetyl-alpha-D-glucosamine biosynthesis in Verticillium nonalfalfae

Class: Nucleotide-sugar biosynthesis. Proteins placed by automatic annotation (unreviewed entries).

Sub-pathway: N-acetyl-alpha-D-glucosamine 1-phosphate from alpha-D-glucosamine 6-phosphate (route I)
Step 1 of 2: glucosamine-phosphate N-acetyltransferase (EC 2.3.1.4). Genes: GNA1 (D7B24_002415, A0A3M9YHM0)
  D-glucosamine 6-phosphate + acetyl-CoA = N-acetyl-D-glucosamine 6-phosphate + CoA + H(+) [RHEA:10292]
Step 2 of 2: phosphoacetylglucosamine mutase (EC 5.4.2.3). Genes: PCM1 (D7B24_000113, A0A3M9YNT0)
  N-acetyl-alpha-D-glucosamine 1-phosphate = N-acetyl-D-glucosamine 6-phosphate [RHEA:23804]

Sub-pathway: alpha-D-glucosamine 6-phosphate from D-fructose 6-phosphate
Step 1 of 1: glutamine--fructose-6-phosphate transaminase (isomerizing) (EC 2.6.1.16). Genes: GFA1 (D7B24_000490, A0A3M9Y1Q2)
  D-fructose 6-phosphate + L-glutamine = D-glucosamine 6-phosphate + L-glutamate [RHEA:13237]

Not placed at a step:
Other members. Genes: D7B24_005577 (A0A3M9YBP7)
